Lipid metabolism > lipid droplet-associated activities > associated factor (LDIP)
Eragrostis curvula, MapMan bin assignment (PLAZA 5.0)

Identifier: 5.9.6
Parent bin: Lipid metabolism > lipid droplet-associated activities

Genes assigned to this bin (2):
- EJB05_42924
- EJB05_48983
